DTTP biosynthesis in Veillonella rodentium

Class: Pyrimidine metabolism. Proteins placed by automatic annotation (unreviewed entries).

Member: thymidylate synthase (EC 2.1.1.45). Genes: thyA1 (SAMEA44547418_01477, A0A239ZM17)
  dUMP + (6R)-5,10-methylene-5,6,7,8-tetrahydrofolate = 7,8-dihydrofolate + dTMP [RHEA:12104]
